Organism: Rattus norvegicus (translated from human by orthology)

Regulation collected from pathway and interaction resources:
- Binding partners, no direction known: A0A0G2JUH9 [HPRD, SPIKE; PMID 16189514]; A0A8I6GAS1 [HPRD, SPIKE; PMID 16189514]; A6HIY5 [HPRD, SPIKE; PMID 16189514]; ENSRNOG00000068861 [HPRD, SPIKE; PMID 16189514]; Krt40 [HuRI, IntAct; PMID 25416956, 32296183]; Mdfi [HPRD, HuRI, IntAct, SPIKE; PMID 16189514, 32296183]; Pdlim7 [HPRD, SPIKE; PMID 16189514]

Target: Ccdc185
Identifier: F1LST7